# Cell cycle organisation > mitosis and meiosis > meiotic recombination > meiotic crossover > RTR Holliday junction dissolution complex > non-catalytic accessory component RMI2

Organism: Digitaria exilis
Source: MapMan bin assignment (PLAZA 5.0)

Genes assigned to this bin (2):
- Dexi9A01G0013120
- Dexi9B01G0015330

Identifier: 13.3.5.5.3.4
Parent bin: Cell cycle organisation > mitosis and meiosis > meiotic recombination > meiotic crossover > RTR Holliday junction dissolution complex
